Pathway: Ascorbate and aldarate metabolism - Halobacterium sp. DL1
KEGG pathway hdl00053
Organism: Halobacterium sp. DL1 (Prokaryotes > Archaea > Methanobacteriota > Halobacterium)
Projected from a reference pathway through KEGG orthologs, so not all of it need apply to this organism.
Class: Metabolism > Carbohydrate metabolism

## Reactions
  UDP-glucose => UDP-glucuronate. UDP-glucose + H2O + 2 NAD+ <=> UDP-glucuronate + 2 NADH + 2 H+ (R00286, EC 1.1.1.22). Catalysed by UDPglucose 6-dehydrogenase: HALDL1_11090.
  D-Glucuronolactone <=> D-Glucarate. D-Glucuronolactone + NAD+ + 2 H2O <=> D-Glucarate + NADH + H+ (R02957, EC 1.2.1.3). Catalysed by aldehyde dehydrogenase (NAD+): HALDL1_02675, HALDL1_08285, HALDL1_12375, HALDL1_15555.
  2,5-Dioxopentanoate <=> 2-Oxoglutarate. 2,5-Dioxopentanoate + NADP+ + H2O <=> 2-Oxoglutarate + NADPH + H+ (R00264, EC 1.2.1.26, 1.2.1.3). Catalysed by aldehyde dehydrogenase (NAD+): HALDL1_02675, HALDL1_08285, HALDL1_12375, HALDL1_15555; 2,5-dioxopentanoate dehydrogenase: HALDL1_04870.
  5-Dehydro-4-deoxy-D-glucarate <=> 2-Hydroxy-3-oxopropanoate + Pyruvate. 5-Dehydro-4-deoxy-D-glucarate <=> Pyruvate + 2-Hydroxy-3-oxopropanoate (R02754, EC 4.1.2.20). Catalysed by 2-dehydro-3-deoxyglucarate aldolase: HALDL1_04420.
  2-Hydroxy-3-oxopropanoate + Pyruvate <=> 2-Dehydro-3-deoxy-D-glucarate (R03277, EC 4.1.2.20). Catalysed by 2-dehydro-3-deoxyglucarate aldolase: HALDL1_04420.

## Compounds on the reference map, across all species
Pyruvate; 2-Oxoglutarate; UDP-glucose; Ascorbate; GDP-mannose; myo-Inositol; UDP-glucuronate; D-Glucuronate; D-Arabinose; D-Xylulose 5-phosphate; L-Arabinose; D-Galacturonate; 2,5-Dioxopentanoate; L-Arabinonate; D-Tagaturonate; UDP-D-galacturonate; 3-Dehydro-L-gulonate; D-Arabinono-1,4-lactone; 5-Dehydro-4-deoxy-D-glucarate; 2-Dehydro-3-deoxy-L-arabinonate; L-Gulonate; D-Glucarate; D-Arabinonate; D-Galactarate; L-Gulono-1,4-lactone; Monodehydroascorbate; L-Ribulose 5-phosphate; L-Arabinono-1,4-lactone; L-Galactono-1,4-lactone; 2-Hydroxy-3-oxopropanoate; Threonate; L-Galactose; GDP-L-galactose; D-Glucuronolactone; beta-D-Glucuronoside; 3-Dehydro-L-threonate; L-xylo-Hexulonolactone; L-Xylulose 5-phosphate; 2-Dehydro-3-deoxy-D-xylonate; 2-Dehydro-3-deoxy-D-glucarate; 1-Phospho-alpha-D-galacturonate; (4R,5S)-4,5,6-Trihydroxy-2,3-dioxohexanoate; D-Glucuronate 1-phosphate; L-Xylonate; L-Lyxonate; Dehydroascorbate; Dehydro-D-arabinono-1,4-lactone; 3-Dehydro-L-gulonate 6-phosphate; L-Gulose; L-Gulose 1-phosphate; GDP-L-gulose; beta-L-Galactose 1-phosphate; L-Galactonate; L-Ascorbate 6-phosphate; D-Galactaro-1,5-lactone; D-Galactaro-1,4-lactone; L-Galactono-1,5-lactone

## Related pathways
  Citrate cycle (TCA cycle); Pentose and glucuronate interconversions; Fructose and mannose metabolism; Amino sugar and nucleotide sugar metabolism; Glyoxylate and dicarboxylate metabolism
